AMP biosynthesis via salvage pathway in Microcella alkaliphila

Class: Purine metabolism. Proteins placed by automatic annotation (unreviewed entries).

Sub-pathway: AMP from ADP
Step 1 of 1: adenylate kinase (EC 2.7.4.3). Genes: adk (EV140_2165, A0A4Q7TDE0)
  AMP + ATP = 2 ADP [RHEA:12973]
